EMBL GEMs Devosia riboflavina IFO13584, a genome-scale metabolic model of Devosia riboflavina IFO13584: subsystems with one or two reactions
The model file names no subsystems; reactions are grouped by the subsystem or pathway that their identifiers have in BiGG, VMH, KEGG or MetaCyc, so a group may be only a fragment of its pathway.

- ATP + 2 H+ + 2-Dehydro-D-gluconate -> ADP + 6-Phospho-2-dehydro-D-gluconate in the cytosol. Dehydrogluconokinase (EC 2.7.1.13), encoded by WP_035086946.1.
- NADPH + 6-Phospho-2-dehydro-D-gluconate <-> 6-Phospho-D-gluconate + 2 H+ + NADP+ in the cytosol. Phosphogluconate 2 dehydrogenase (EC 1.1.1.43), encoded by WP_035078127.1.
Subsystem: Glycolysis

- CoA + 3-Oxoadipyl-CoA -> Acetyl-CoA + Succinyl-CoA in the cytosol. 3-oxoadipyl-CoA thiolase (EC 2.3.1.174), encoded by WP_035079329.1.
Subsystem: Benzoate degradation

- (S)-2-Acetolactate + H+ -> CO2 + R Acetoin in the cytosol. Acetolactate decarboxylase (EC 4.1.1.5), no gene assigned.
Subsystem: Carbohydrate Metabolism

- DAMP + DATP <-> 2 DADP in the cytosol. Adenylate kinase (d form), encoded by WP_035080863.1.
- ATP + H+ + Sulfate -> Adenosine 5'-phosphosulfate + Diphosphate in the cytosol. Sulfate adenylyltransferase (EC 2.7.7.4), encoded by WP_035083246.1 and WP_084587652.1.
Subsystem: Nucleotides

- 5-amino-1-(5-phospho-D-ribosyl)imidazole + H2O -> 4-Amino-5-hydroxymethyl-2-methylpyrimidine + Glycolaldehyde + 0.5 O2 + Phosphate in the cytosol. 4 amino 5 hydroxymethyl 2 methylpyrimidine synthetase, encoded by WP_035085863.1.
Subsystem: Coenzymes and prosthetic groups

- 5-amino-1-(5-phospho-D-ribosyl)imidazole + ATP + CO2 + H2O -> 5-amino-1-(5-phospho-D-ribosyl)imidazole-4-carboxylate + ADP + 2 H+ + Phosphate in the cytosol. Phosphoribosylaminoimidazole carboxylase  ATP dependent, encoded by WP_035086958.1 and WP_084587864.1.
Subsystem: Purine metabolism (De novo)

- H+ + NADH + Propanal <-> NAD+ + 1-Propanol in the cytosol. Alcohol dehydrogenase Propanal (EC 1.1.1.202), no gene assigned.
- CoA + NAD+ + Propanal <-> H+ + NADH + Propanoyl-CoA in the cytosol. Methylmalonate-semialdehyde dehydrogenase (propanol) (EC 1.2.1.87), encoded by WP_035081951.1.
Subsystem: 1 2 Propanediol Catabolism

- Adenosine 5'-phosphosulfate + Reduced thioredoxin -> AMP + 2 H+ + Sulfite + Oxidized thioredoxin in the cytosol. Adenosine 5'-phosphosulfate reductase; (EC 1.8.4.10), encoded by WP_084587902.1.
- Reduced FMN + O2 + Taurine -> Aminoacetaldehyde + FMN + H+ + H2O + Sulfite in the cytosol. FMNH2 dependent monooxygenase, encoded by WP_035078081.1.
Subsystem: Sulfur metabolism

- L-Arginine + H2O -> Ornithine + Urea in the cytosol. Arginase (EC 3.5.3.1), encoded by WP_035079016.1.
Subsystem: Urea cycle/amino group metabolism

- Betaine aldehyde + H2O + NAD+ -> Glycine betaine + 2 H+ + NADH in the cytosol. Betaine-aldehyde dehydrogenase (EC 1.2.1.8), encoded by WP_084587388.1 or WP_084587491.1.
- L-Serine -> H+ + Pyruvate + Ammonia in the cytosol. SER AL (EC 4.3.1.19), encoded by WP_035077938.1.
Subsystem: Glycine, serine and threonine metabolism

- Betaine aldehyde + H2O + NADP+ -> Glycine betaine + 2 H+ + NADPH in the cytosol. Betaine-aldehyde dehydrogenase (EC 1.2.1.8), encoded by WP_084587388.1 or WP_084587491.1.
Subsystem: Alternate Carbon and Nitrogen source, Amines and Polyamines Metabolism

- H2O + Cellobiose -> 2 D-Glucose in the cytosol. Beta-glucosidase (EC 3.2.1.74), encoded by WP_035081013.1.
Subsystem: Starch and sucrose metabolism

- Phosphate + Cellobiose <-> D-Glucose 1-phosphate + D-Glucose in the cytosol. Cellobiose phosphorylase (EC 2.4.1.20), encoded by WP_051960144.1.
Subsystem: Cellulose Metabolism

- Choline + NAD+ -> Betaine aldehyde + H+ + NADH in the cytosol. Choline dehydrogenase (EC 1.1.1.1), encoded by WP_035079481.1 or WP_035085671.1.
- D-Alanine + H2O + O2 -> Hydrogen peroxide + Ammonium + Pyruvate in the cytosol. D amino acid oxidase (EC 1.4.3.3), encoded by WP_035085971.1.
Subsystem: Other Amino Acid Metabolism

- Dihydroneopterin -> Glycolaldehyde + 2 Amino 4 hydroxy 6 hydroxymethyl 7 8 dihydropteridine in the cytosol. Dihydroneopterin aldolase, encoded by WP_035080893.1 or WP_035080895.1.
- 4-Aminobenzoate + 2 Amino 4 hydroxy 6 hydroxymethyl 7 8 dihydropteridine -> Dihydropteroate + H2O in the cytosol. Dihydropteroate synthase, encoded by WP_035080897.1.
Subsystem: Folate biosynthesis

- 5,6-dihydrouracil + H2O -> H+ + N-Carbamoyl-beta-alanine in the cytosol. Dihydropyrimidinase (5,6-dihydrouracil) (EC 3.5.2.2), no gene assigned.
- 2 H+ + H2O + N-Carbamoyl-beta-alanine -> Beta-Alanine + CO2 + Ammonium in the cytosol. B-ureidopropionase (EC 3.5.1.6), encoded by WP_035079829.1.
Subsystem: Pyrimidine catabolism

- GTP + 3 H2O -> Formate + 2 H+ + Diphosphate + 2 5 Diamino 6 hydroxy 4 5 phosphoribosylamino pyrimidine in the cytosol. GTP cyclohydrolase II, encoded by WP_035085869.1.
- H+ + H2O + 2 5 Diamino 6 hydroxy 4 5 phosphoribosylamino pyrimidine -> 5-Amino-6-(5'-phosphoribosylamino)uracil + Ammonium in the cytosol. Diaminohydroxyphosphoribosylaminopyrimidine deaminase, no gene assigned.
Subsystem: Riboflavin metabolism

- H2O + 2-Methylprop-2-enoyl-CoA -> (S)-3-Hydroxyisobutyryl-CoA in the cytosol. 3-hydroxyacyl-CoA dehydratase (3-hydroxyisobutyryl-CoA) (mitochondria) (EC 4.2.1.17), no gene assigned.
Subsystem: Valine, leucine and isoleucine degradation

- 2 H+ + Malonyl-[acyl-carrier protein] + Myristoyl-ACP (n-C14:0ACP) + NADPH -> Acyl carrier protein + CO2 + H2O + Cis-hexadec-9-enoyl-[acyl-carrier protein] (n-C16:1) + NADP+ in the cytosol. Fatty acid biosynthesis (n-C16:1), no gene assigned.
Subsystem: Fatty acid synthesis

- D-Galactarate [extracellular space] + H+ [extracellular space] <-> D-Galactarate [cytosol] + H+ [cytosol]. D-galactarte transport via proton symport, reversible, no gene assigned.
- H+ [extracellular space] + Phenylpropanoate [extracellular space] <-> H+ [cytosol] + Phenylpropanoate [cytosol]. 3-phenylpropionate transport via proton symport, reversible, encoded by WP_084587881.1.
Subsystem: Putative Transporters

- H2O + Tryptophanyl-beta-D-glucuronide -> D-Glucuronate + H+ + L-Tryptophan in the cytosol. Beta-glucuronidase (tryptophanyl), encoded by WP_035086136.1.
- L-Tryptophan + UDP-D-glucuronate <-> UDP + Tryptophanyl-beta-D-glucuronide in the cytosol. Glucuronosyltransferase (tryptophanyl), no gene assigned.
Subsystem: Galactose metabolism

- 3 H2O + Beta-1,3/1,4-glucan (Barley, n=4, Glc beta1->3,4 Glc) -> 4 D-Glucose in the cytosol. Glucan hydrolysis by beta-1,4- and beta-1,3 glucosidase, encoded by WP_035081013.1.
- 5 H2O + Beta-1,3/1,4-glucan (Barley, n=6, Glc beta1->3,4 Glc) -> 6 D-Glucose in the cytosol. Glucan hydrolysis by beta-1,4- and beta-1,3 glucosidase, encoded by WP_035081013.1.
Subsystem: Glucan Metabolism

- (R)-S-Lactoylglutathione <-> Reduced glutathione + Methylglyoxal in the cytosol. Glyoxalase I; Ni-dependent (EC 4.4.1.5), encoded by WP_035081773.1.
Subsystem: Calvin cycle/Pentose phosphate pathway

- Guanosine + H2O -> Guanine + D-Ribose in the cytosol. Gnnuc (EC 3.2.2.8), encoded by WP_035087320.1.
Subsystem: Purine metabolism

- 2 Reduced glutathione + Hydrogen peroxide -> Oxidized glutathione + 2 H2O in the cytosol. Glutathione peridoxase (EC 1.11.1.9), encoded by WP_035079979.1.
Subsystem: Glutathione metabolism

- 2 H2 + NADP+ + Ferredoxin (oxidized form 4:2) <-> 3 H+ + NADPH + Ferredoxin (reduced form 4:2) in the cytosol. Ferredoxin NADPH linked hydrogenase, no gene assigned.
Subsystem: Energy Metabolism

- Potassium [cytosol] + H+ [extracellular space] -> H+ [cytosol] + Potassium [extracellular space]. Potassium transport out via proton antiport, encoded by WP_035085482.1 or WP_035086629.1 or WP_035086633.1 or WP_035086634.1 or WP_035086635.1 or WP_051960845.1.
Subsystem: Channel-type facilitator

- H2O + Laminaribiose -> 2 D-Glucose in the cytosol. Laminaribiase, encoded by WP_035081013.1.
Subsystem: Laminarine Metabolism

- H+ + NADPH + 0.5 O2 -> H2O + NADP+ in the cytosol. Mehler reaction (EC 1.6.3.2), encoded by WP_084587600.1.
- Succinate [cytosol] + Plastoquinone [periplasm] -> Fumarate [cytosol] + Plastoquinol [periplasm]. Succinate dehydrogenase (periplasm), no gene assigned.
Subsystem: Photosynthesis

- D-Glucose 6-phosphate -> 1D-myo-Inositol 1-phosphate in the cytosol. Myo Inositol 1 phosphate synthase (EC 5.5.1.4), no gene assigned.
Subsystem: Inositol phosphate metabolism

- CoA + Malonate semialdehyde + NAD+ -> Acetyl-CoA + CO2 + NADH in the cytosol. Methylmalonate-semialdehyde dehydrogenase (malonic semialdehyde) (EC 1.2.1.27), encoded by WP_035079826.1 or WP_035081951.1.
Subsystem: Inositol Metabolism

- CoA + NAD+ + (S)-Methylmalonate semialdehyde -> CO2 + NADH + Propanoyl-CoA in the cytosol. (S)-Methylmalonate semialdehyde:NAD+ oxidoreductase (CoA-propanoylating) (EC 1.2.1.27), encoded by WP_035079826.1.
Subsystem: Propanoate metabolism

- Maltoheptaose -> Maltooligosyltrehalose in the cytosol. MOTS, encoded by WP_084587826.1.
- H2O + Maltooligosyltrehalose -> Maltopentaose + Trehalose in the cytosol. MOTH, no gene assigned.
Subsystem: Sugar Metabolism

- H+ + Nicotinate + 5-Phospho-alpha-D-ribose 1-diphosphate -> Nicotinate D-ribonucleotide + Diphosphate in the cytosol. NAPRTase (EC 2.4.2.11), encoded by WP_035084402.1.
Subsystem: Nicotinate and nicotinamide metabolism

- H+ + Ammonia <-> Ammonium in the cytosol. Ammomnium proton dissociation, spontaneous (no gene).
Subsystem: Other

- ATP + H2O -> ADP + H+ + Phosphate in the cytosol. Nucleoside-triphosphatase (ATP) (EC 3.6.4.9), encoded by WP_035084665.1 or WP_035085697.1.
- ATP + H2O -> ADP + H+ + Phosphate in the cytosol. ATP maintenance requirement (EC 3.6.1.15, 3.6.1.3, 3.6.1.5), spontaneous (no gene).
Subsystem: Biomass and maintenance functions

- Phenylacetic acid [extracellular space] <-> Phenylacetic acid [periplasm]. Phenylacetic acid transport via outer membrane porin, encoded by WP_035080806.1.
Subsystem: Aromatic Acid Breakdown

- H2O + Phosphatidylethanolamine (dihexadecanoyl, n-C16:0) -> 2-Acyl-sn-glycero-3-phosphoethanolamine (n-C16:0) + H+ + Hexadecanoate (n-C16:0) in the cytosol. PLIPA1E160 (EC 3.1.1.32), no gene assigned.
- H2O + Phosphatidylethanolamine (dioctadecanoyl, n-C18:0) -> 2-Acyl-sn-glycero-3-phosphoethanolamine (n-C18:0) + H+ + Octadecanoate (n-C18:0) in the cytosol. PLIPA1E180 (EC 3.1.1.32), no gene assigned.
Subsystem: Fatty Acid Metabolism

- ATP + Diphosphate -> ADP + Inorganic triphosphate in the cytosol. Polyphosphate kinase, encoded by WP_035078769.1 or WP_084587888.1.
- ATP + Phosphate -> ADP + Diphosphate in the cytosol. Polyphosphate kinase, encoded by WP_084587888.1.
Subsystem: Respiration

- D-4'-Phosphopantothenate + ATP + L-Cysteine -> N-((R)-4-Phosphopantothenoyl)-L-cysteine + AMP + H+ + Diphosphate in the cytosol. 4'-Phosphopantothenate:L-cysteine ligase (EC 6.3.2.5), encoded by WP_035085846.1.
Subsystem: CoA Biosynthesis

- H+ + IDP + Phosphoenolpyruvate -> ITP + Pyruvate in the cytosol. Pyruvate kinase(5) (EC 2.7.1.40), no gene assigned.
Subsystem: Pyrimidine metabolism

- ATP [cytosol] + H2O [cytosol] + Raffinose [extracellular space] -> ADP [cytosol] + H+ [cytosol] + Phosphate [cytosol] + Raffinose [cytosol]. Raffinose transport via ABC system (import), encoded by WP_035077638.1 and WP_035081435.1 and WP_035087163.1.
Subsystem: ATP-driven transport

- H2O + Raffinose -> D-Fructose + Melibiose in the cytosol. Raffinose hydrolyzing enzyme (EC 3.2.1.26), no gene assigned.
Subsystem: Raffinose Metabolism

- Pyruvate + L-Serine <-> L-Alanine + Hydroxypyruvate in the cytosol. Serine-pyruvate aminotransferase (EC 2.6.1.51), encoded by WP_035083373.1.
Subsystem: Alanine, aspartate and glutamate metabolism

- H+ + NADPH + Succinyl-CoA <-> CoA + NADP+ + Succinic semialdehyde in the cytosol. Succinyl-coA reductase (NADPH) (EC 1.2.1.76), encoded by WP_035079736.1.
Subsystem: Oxidoreduction of electron transfer metabolites

- ATP [cytosol] + H2O [cytosol] + Succinate [extracellular space] -> ADP [cytosol] + H+ [cytosol] + Phosphate [cytosol] + Succinate [cytosol]. Succinate transport via ABC system, encoded by WP_035084081.1.
Subsystem: SUCC transport

- Hydrogen peroxide + Reduced thioredoxin -> 2 H2O + Oxidized thioredoxin in the cytosol. Hydrogen peroxide reductase (thioredoxin) (EC 1.11.1.16), encoded by (WP_035078627.1 and WP_035084460.1) or (WP_035078627.1 and WP_035085908.1).
Subsystem: Cofactor and Prosthetic Group Metabolism

- 2-Oxoglutarate + L-Tryptophan <-> L-Glutamate + Indolepyruvate in the cytosol. Tryptophan transaminase (EC 2.6.1.27), encoded by WP_035078192.1 or WP_035078388.1 or WP_035082266.1.
Subsystem: Tryptophan metabolism

- 2 H+ + H2O + Urea -> CO2 + 2 Ammonium in the cytosol. Urease (EC 3.5.1.5), encoded by (WP_035087300.1 and WP_035087305.1 and WP_035087307.1) or (WP_035087298.1 and WP_035087300.1 and WP_035087305.1 and WP_035087307.1 and WP_035087308.1 and WP_035087309.1 and WP_035087311.1).
Subsystem: UREA CYCLE

- ATP [cytosol] + H2O [cytosol] + Urea [periplasm] -> ADP [cytosol] + H+ [cytosol] + Phosphate [cytosol] + Urea [cytosol]. Urea transport via ABC system (periplasm), encoded by WP_035085409.1 and WP_035087288.1 and WP_035087292.1 and WP_035087295.1 and WP_084587889.1.
Subsystem: Transport, ABC system

- H+ + NADH + O2 + Toluene -> H2O + NAD+ + Benzyl alcohol in the cytosol. Toluene monooxygenase  pWW0 (EC 1.14.13, 1.14.13.), no gene assigned.
Subsystem: Aromatic Compounds Degradation, Toluene Pathway